Pathway: Glycosaminoglycan biosynthesis - heparan sulfate / heparin - Saccoglossus kowalevskii (acorn worm)
KEGG pathway sko00534
Organism: Saccoglossus kowalevskii (acorn worm) (Eukaryotes > Animals > other Deuterostomes > Hemichordates)
Projected from a reference pathway through KEGG orthologs, so not all of it need apply to this organism.
Class: Metabolism > Glycan biosynthesis and metabolism

## Glycosaminoglycan biosynthesis, linkage tetrasaccharide (module M00057, complete in this genome)
(1) [Protein]-L-serine => (Xyl)1 (Ser)1. UDP-D-xylose + [Protein]-L-serine <=> UDP + G00154 (R05925, EC 2.4.2.26). Catalysed by protein xylosyltransferase: 100373063.
(2) (Xyl)1 (Ser)1 => (Gal)1 (Xyl)1 (Ser)1. UDP-D-galactose + G00154 <=> UDP + G00155 (R05926, EC 2.4.1.133). Catalysed by xylosylprotein 4-beta-galactosyltransferase: 100370356.
(3) (Gal)1 (Xyl)1 (Ser)1 => (Gal)2 (Xyl)1 (Ser)1. UDP-D-galactose + G00155 <=> UDP + G00156 (R05927, EC 2.4.1.134). Catalysed by galactosylxylosylprotein 3-beta-galactosyltransferase: 100367674.
(4) (Gal)2 (Xyl)1 (Ser)1 => (Gal)2 (GlcA)1 (Xyl)1 (Ser)1. UDP-D-glucuronate + G00156 <=> UDP + G00157 (R05928, EC 2.4.1.135). Catalysed by galactosylgalactosylxylosylprotein 3-beta-glucuronosyltransferase 3: 100376501.

## Glycosaminoglycan biosynthesis, heparan sulfate backbone (module M00059, complete in this genome)
(1) (Gal)2 (GlcA)1 (Xyl)1 (Ser)1 => (Gal)2 (GlcA)1 (GlcNAc)1 (Xyl)1 (Ser)1. UDP-N-acetyl-D-glucosamine + G00157 <=> UDP + G00162 (R05930, EC 2.4.1.223). Catalysed by alpha-1,4-N-acetylglucosaminyltransferase EXTL3: 100369934.
(2) (Gal)2 (GlcA)1 (GlcNAc)1 (Xyl)1 (Ser)1 => (Gal)2 (GlcA)2 (GlcNAc)1 (Xyl)1 (Ser)1. UDP-D-glucuronate + G00162 <=> UDP + G00163 (R05935, EC 2.4.1.225). Catalysed by glucuronyl/N-acetylglucosaminyl transferase EXT1: 100313593; glucuronyl/N-acetylglucosaminyl transferase EXT2: 100372539, 102809744.
(3) (Gal)2 (GlcA)2 (GlcNAc)1 (Xyl)1 (Ser)1 => (Gal)2 (GlcA)2 (GlcNAc)2 (Xyl)1 (Ser)1. UDP-N-acetyl-D-glucosamine + G00163 <=> UDP + G00164 (R05936, EC 2.4.1.224). Catalysed by alpha-1,4-N-acetylglucosaminyltransferase EXTL3: 100369934.

## Further reactions
  G00164 + UDP-D-glucuronate <=> G00165 + UDP (R10138, EC 2.4.1.225). Catalysed by glucuronyl/N-acetylglucosaminyl transferase EXT1: 100313593; glucuronyl/N-acetylglucosaminyl transferase EXT2: 100372539, 102809744.
  G00165 + UDP-N-acetyl-D-glucosamine <=> G13062 + UDP (R10139, EC 2.4.1.224). Catalysed by glucuronyl/N-acetylglucosaminyl transferase EXT1: 100313593; glucuronyl/N-acetylglucosaminyl transferase EXT2: 100372539, 102809744.

## Other genes on the map
  100377095: bifunctional heparan sulfate N-deacetylase/N-sulfotransferase-like [K02577; EC 3.5.1.-, 2.8.2.8]
  100370244: D-glucuronyl C5-epimerase-like [K01793; EC 5.1.3.17]
  100376910: heparan sulfate 2-O-sulfotransferase 1-like [K02513; EC 2.8.2.-]
  102800708: heparan sulfate glucosamine 3-O-sulfotransferase 2-like [K07808; EC 2.8.2.29]
  102805062: heparan sulfate glucosamine 3-O-sulfotransferase 2-like [K07808; EC 2.8.2.29]
  100371479: heparan sulfate glucosamine 3-O-sulfotransferase 3A1-like [K07809; EC 2.8.2.30]
  100372103: heparan sulfate glucosamine 3-O-sulfotransferase 3A1-like [K07809; EC 2.8.2.30]
  100372281: heparan sulfate glucosamine 3-O-sulfotransferase 3A1-like [K07809; EC 2.8.2.30]
  100375884: heparan sulfate glucosamine 3-O-sulfotransferase 2-like [K07809; EC 2.8.2.30]
  102801381: heparan sulfate glucosamine 3-O-sulfotransferase 3A1-like [K07809; EC 2.8.2.30]
  102801460: heparan sulfate glucosamine 3-O-sulfotransferase 3B1-like [K07809; EC 2.8.2.30]
  102802963: heparan sulfate glucosamine 3-O-sulfotransferase 3A1-like [K07809; EC 2.8.2.30]
  102803096: heparan sulfate glucosamine 3-O-sulfotransferase 3A1-like [K07809; EC 2.8.2.30]
  102806120: heparan sulfate glucosamine 3-O-sulfotransferase 3B1-like [K07809; EC 2.8.2.30]
  100368278: heparan sulfate glucosamine 3-O-sulfotransferase 5-like [K08104; EC 2.8.2.23]
  100372832: heparan sulfate glucosamine 3-O-sulfotransferase 3A1-like [K08104; EC 2.8.2.23]
  100375546: heparan sulfate glucosamine 3-O-sulfotransferase 5-like [K08104; EC 2.8.2.23]
  100377679: heparan sulfate glucosamine 3-O-sulfotransferase 3B1-like [K08104; EC 2.8.2.23]
  100378386: heparan sulfate glucosamine 3-O-sulfotransferase 5-like [K08104; EC 2.8.2.23]
  102807980: heparan sulfate glucosamine 3-O-sulfotransferase 4-like [K08104; EC 2.8.2.23]
  102808106: heparan sulfate glucosamine 3-O-sulfotransferase 5-like [K08104; EC 2.8.2.23]

## Modules complete in this genome
  Glycosaminoglycan biosynthesis, linkage tetrasaccharide (M00057)
  Glycosaminoglycan biosynthesis, heparan sulfate backbone (M00059)
